Pathway: Sulfur relay system - Seohaeicola sp. tig00000074
KEGG pathway seoh04122
Organism: Seohaeicola sp. tig00000074 (Prokaryotes > Bacteria > Alphaproteobacteria > Seohaeicola)
Projected from a reference pathway through KEGG orthologs, so not all of it need apply to this organism.
Only part of this genome's gene assignments is listed here.
Class: Genetic Information Processing > Folding, sorting and degradation

Ubiquitin and ubiquitin-like proteins (Ubls) are signalling messengers that control many cellular functions, such as cell proliferation, apoptosis, and DNA repair. It is suggested that Ub-protein modification evolved from prokaryotic sulfurtransfer systems. Molybdenum cofactor (Moco) and thiamin are sulfur-containing cofactors whose biosynthesis includes a key sulfur transfer step that uses unique sulfur carrier proteins, MoaD and ThiS. Ubiquitin, MoaD, and ThiS are all structurally related proteins whose C-termini are activated through adenylation by homologous E1-like enzymes. s2T biosynthesis may share similar chemistry with Moco and thiamin synthesis. In Saccharomyces cerevisiae, Urm1 and Uba4 function as part of a ubl protein conjugation system, though they have sequence homology to bacterial sulfur-transfer enzymes and the ability to function in sulfur transfer.

## Genes
* mnmA (ACMUJL_01015): tRNA-uridine 2-sulfurtransferase [K00566; EC 2.8.1.13]
* thiS (ACMUJL_19505): sulfur carrier protein [K03154]
* moaD (ACMUJL_14595): sulfur-carrier protein [K03636]
* moaC (ACMUJL_02415): cyclic pyranopterin monophosphate synthase [K03637; EC 4.6.1.17]
* moaB (ACMUJL_14700): molybdopterin adenylyltransferase [K03638; EC 2.7.7.75]
* moaA (ACMUJL_18930): GTP 3',8-cyclase [K03639; EC 4.1.99.22]
